Organism: Deinococcus xianganensis. Proteins placed by automatic annotation (unreviewed entries).

Sub-pathway: FMN from riboflavin (ATP route)
Step 1 of 1: riboflavin kinase (EC 2.7.1.26); FAD synthase (EC 2.7.7.2). Genes: ribF (GLX28_10480, A0A6I4YJB3)
  riboflavin + ATP = FMN + ADP + H(+) [RHEA:14357]
  FMN + ATP + H(+) = FAD + diphosphate [RHEA:17237]

Pathway: FMN biosynthesis (cofactor biosynthesis) in Deinococcus xianganensis.
